Pathway: Tryptophan metabolism - Anaerococcus vaginalis
KEGG pathway avg00380
Organism: Anaerococcus vaginalis (Prokaryotes > Bacteria > other Bacillota > Anaerococcus)
Genes are placed on KEGG's reference pathway by orthology. The organism may not use every step.
Class: Metabolism > Amino acid metabolism

[Reactions]
- 3-Hydroxyanthranilate => Cinnavalininate. 2 3-Hydroxyanthranilate + 4 Oxygen <=> Cinnavalininate + 2 Superoxide + 2 Hydrogen peroxide + 2 H+ (R02670, EC 1.11.1.6). Catalysed by catalase: I6H45_06420.
- Indole-3-acetaldehyde => Indole-3-acetate. Indole-3-acetaldehyde + NAD+ + H2O <=> Indole-3-acetate + NADH + H+ (R02678, EC 1.2.1.3). Catalysed by aldehyde dehydrogenase (NAD+): I6H45_05590.
- (S)-3-Hydroxybutanoyl-CoA => Acetoacetyl-CoA. (S)-3-Hydroxybutanoyl-CoA + NAD+ <=> Acetoacetyl-CoA + NADH + H+ (R01975, EC 1.1.1.35). Catalysed by 3-hydroxyacyl-CoA dehydrogenase: I6H45_00040.
- Acetoacetyl-CoA => Acetyl-CoA. 2 Acetyl-CoA <=> CoA + Acetoacetyl-CoA (R00238, EC 2.3.1.9). Catalysed by acetyl-CoA C-acetyltransferase: I6H45_05415.
- 5-Hydroxyindoleacetaldehyde => 5-Hydroxyindoleacetate. 5-Hydroxyindoleacetaldehyde + NAD+ + H2O <=> 5-Hydroxyindoleacetate + H+ + NADH (R04903, EC 1.2.1.3). Catalysed by aldehyde dehydrogenase (NAD+): I6H45_05590.
